L-arabinose degradation via L-ribulose in Labilibaculum manganireducens

Class: Carbohydrate degradation. Proteins placed by automatic annotation (unreviewed entries).

Sub-pathway: D-xylulose 5-phosphate from L-arabinose (bacterial route)
Step 1 of 3: L-arabinose isomerase (EC 5.3.1.4). Genes: araA (BZG01_07780, A0A2N3IAL0)
  beta-L-arabinopyranose = L-ribulose [RHEA:14821]
Step 2 of 3: ribulokinase (EC 2.7.1.16). Genes: araB (BZG01_07765, A0A2N3IAG4)
  D-ribulose + ATP = D-ribulose 5-phosphate + ADP + H(+) [RHEA:17601]
  L-ribulose + ATP = L-ribulose 5-phosphate + ADP + H(+) [RHEA:22072]
